Organism: Elaeis guineensis
Source: MapMan bin assignment (PLAZA 5.0)

Genes assigned to this bin (3):
- p5.00_sc00039_p0148
- p5.00_sc00001_p0079
- p5.00_sc00018_p0164

MapMan bin: Phytohormone action > salicylic acid > perception and signal transduction > receptor protein (NPR1)
Identifier: 11.8.2.2
Parent bin: Phytohormone action > salicylic acid > perception and signal transduction
